RNA biosynthesis > RNA polymerase II-dependent transcription > transcription initiation > TFIIh basal transcription factor complex > core module > component TFB2
Triticum dicoccoides, MapMan bin assignment (PLAZA 5.0)

Identifier: 15.3.3.5.1.5
Parent bin: RNA biosynthesis > RNA polymerase II-dependent transcription > transcription initiation > TFIIh basal transcription factor complex > core module

Genes assigned to this bin (2):
- TRIDC2AG078440
- LOC119366428 (general transcription and DNA repair factor IIH subunit TFB2-like)
